Organism: Halobacillus halophilus DSM 2266, genome GCF_000284515.1 (Bacilli); 11 of 18 orthologous groups of one pathway present.

- Pgi, Glucose-6-phosphate isomerase (COG0166; EC 5.3.1.9): HBHAL_RS14080 (WP_014644114.1, 448 aa)
- PfkA, 6-phosphofructokinase, ATP- or PPi-dependent (COG0205; EC 2.7.1.11;EC 2.7.1.90): HBHAL_RS07215 (WP_014642707.1, 316 aa), HBHAL_RS13515 (WP_014643997.1, 319 aa)
- RbsK, 6-phosphofructokinase, ribokinase family (COG0524; EC 2.7.1.11): HBHAL_RS18315 (WP_014645005.1, 313 aa), HBHAL_RS19850 (WP_014645321.1, 299 aa)
- Fba, Fructose bisphosphate aldolase, class II (COG0191; EC 4.1.2.13): HBHAL_RS17555 (WP_014644853.1, 287 aa)
- Fba1, Fructose bisphosphate aldolase, class I (COG3588; EC 4.1.2.13): HBHAL_RS15230 (WP_014644348.1, 296 aa)
- TpiA, Triosephosphate isomerase (COG0149; EC 5.3.1.1): HBHAL_RS14665 (WP_014644234.1, 253 aa)
- GapA, Glyceraldehyde-3-phosphate dehydrogenase (COG0057; EC 1.2.1.12): HBHAL_RS13445 (WP_014643983.1, 344 aa), HBHAL_RS14675 (WP_014644236.1, 335 aa)
- Pgk, 3-phosphoglycerate kinase (COG0126; EC 2.7.2.3): HBHAL_RS14670 (WP_014644235.1, 393 aa)
- GpmI, Phosphoglycerate mutase, BPG-independent (COG0696; EC 5.4.2.12): HBHAL_RS14660 (WP_014644233.1, 512 aa)
- Eno, Enolase (COG0148; EC 4.2.1.11): HBHAL_RS14655 (WP_014644232.1, 428 aa)
- PykF, Pyruvate kinase (COG0469; EC 2.7.1.40): HBHAL_RS13510 (WP_014643996.1, 587 aa)
Not found in this genome: Glk (COG0837), Hxk (COG5026), OxdD (COG2140), Pfk2 (COG4809), FbaB (COG1830), GpmA (COG0588), ApgM (COG3635)

Pathway or system: Glycolysis.
